Ether lipid metabolism - Helicobacter apodemus
KEGG pathway had00565
Organism: Helicobacter apodemus (Prokaryotes > Bacteria > Campylobacterota > Helicobacter)
The steps and any description are KEGG's general ones. This genome's genes are matched to them by orthology.
Only part of this genome's gene assignments is listed here.
Class: Metabolism > Lipid metabolism

Reactions:
O-1-Alk-1-enyl-2-acyl-sn-glycero-3-phosphoethanolamine => 1-(1-Alkenyl)-sn-glycero-3-phosphoethanolamine. O-1-Alk-1-enyl-2-acyl-sn-glycero-3-phosphoethanolamine + H2O <=> 1-(1-Alkenyl)-sn-glycero-3-phosphoethanolamine + Carboxylate (R07379, EC 3.1.1.4). Catalysed by phospholipase A1/A2: CDV25_09360.
1-Radyl-2-acyl-sn-glycero-3-phosphocholine => 1-Organyl-2-lyso-sn-glycero-3-phosphocholine. 1-Radyl-2-acyl-sn-glycero-3-phosphocholine + H2O <=> 1-Organyl-2-lyso-sn-glycero-3-phosphocholine + Carboxylate (R07387, EC 3.1.1.4). Catalysed by phospholipase A1/A2: CDV25_09360.
